One subsystem of AGORA2 Corynebacterium jeddahense JCB, a genome-scale metabolic model of Corynebacterium jeddahense JCB, version 2.01: 4 reactions and 6 genes.

- 3 Oxidized ferredoxin + 3 H2O + Hydrogen sulfide <=> 3 Reduced ferredoxin + 2 H+ + Sulfite in the cytosol. Sulfite reductase (ferredoxin) (EC 1.8.7.1), encoded by TY08_RS09620.
- ATP + GTP + H2O + sulfate => 5-adenylyl sulfate(2-) + GDP + phosphate + Diphosphate in the cytosol. Sulfate adenyltransferase (EC 2.7.7.4), encoded by TY08_RS09640 and TY08_RS09635.
- H2O + Phosphoadenosine phosphosulfate + Reduced thioredoxin => AMP + 2 H+ + phosphate + Sulfite + Oxidized thioredoxin in the cytosol. AMP,sulfite:thioredoxin-disulfide oxidoreductase(adenosine-5-phosphosulfate-forming) (EC 1.8.4.10), encoded by TY08_RS09630 and TY08_RS09630.
- H+ + NADPH + Oxidized thioredoxin <=> NADP+ + Reduced thioredoxin in the cytosol. Thioredoxin reductase (EC 1.8.1.9), encoded by TY08_RS02095 or TY08_RS03100.

Genes: TY08_RS09620, TY08_RS09630, TY08_RS09640, TY08_RS09635, TY08_RS02095, TY08_RS03100

Subsystem: Sulfur metabolism